Longevity regulating pathway - multiple species - Poecilia reticulata (guppy)
KEGG pathway pret04213
Organism: Poecilia reticulata (guppy) (Eukaryotes > Animals > Fishes > other Teleostei)
Genes are placed on KEGG's reference pathway by orthology. The organism may not use every step.
Class: Organismal Systems > Aging

Interactions and regulation (reference wiring, genes placed by orthology):
Key: -> activation, -| inhibition, => induced expression, =| repressed expression, --- binding, -+- dissociation, ..> indirect effect, -/- lost interaction, ... state change.
insb/ins -> insrb/insra
insrb/insra -> irs2b group (irs2b, irs4b, 103475786 [IRS1], 103480483 [IRS1], 103474601 [IRS2], 103476518 [IRS2])
irs2b group -> pik3ca group (pik3ca, pik3cd, pik3cb, pik3r3, pik3r1, pik3r2, 103475907 [PIK3CA_B_D], 103479066 [PIK3CA_B_D], 103463319 [PIK3R1_2_3], 103470780 [PIK3R1_2_3], 103478998 [PIK3R1_2_3])
pik3ca group -> Phosphatidylinositol-3,4,5-trisphosphate
Phosphatidylinositol-3,4,5-trisphosphate -> akt1 group (akt1, akt3b, akt2, akt3a)
akt1 group -> adcy2b group (adcy2b, adcy2a, adcy3b, adcy3a, adcy5, adcy6a, adcy7, adcy8, adcy9a, adcy9b, 103463403 [ADCY1], 103479636 [ADCY1], 108167103 [ADCY1], 103467316 [ADCY6], 103457562 [ADCY8], 103481184 [ADCY8])
akt1 group -| foxo1a group (foxo1a, foxo1, foxo3b, foxo3a, foxo6b) (phosphorylation)
akt1 group -> mtor/rptor/akt1s1 (phosphorylation)
akt1 group -> prkaa2 group (prkaa2, prkaa1, prkab1b, prkab2, prkag1, prkag3a, prkag3b, 108166788 [PRKAB], 103460160 [PRKAG], 103479581 [PRKAG]) (indirect effect)
adcy2b group -> 3',5'-Cyclic AMP
3',5'-Cyclic AMP -> prkacba group (prkacba, prkacaa, prkacbb, prkacab)
prkacba group -| foxo1a group (phosphorylation)
foxo1a group => sod2; cat; atg5
prkaa2 group -| mtor/rptor/akt1s1
mtor/rptor/akt1s1 -> rps6kb1b/rps6kb1a/103472417 [RPS6KB] (phosphorylation)
igf1/igf3 -> igf1ra/103462605 [IGF1R]
igf1ra/103462605 [IGF1R] -> hrasa/kras/103469088 [KRAS]
hrasa/kras/103469088 [KRAS] -> pik3ca group
insb group (insb, ins, igf1, igf3) -> igf1ra/103462605 [IGF1R]
igf1ra/103462605 [IGF1R] -> 103475786 [IRS1]/103480483 [IRS1]; pik3ca group
103475786 [IRS1]/103480483 [IRS1] -> pik3ca group
akt1 group -| foxo3b/foxo3a/foxo6b (phosphorylation)
akt1 group -> mtor/rptor (phosphorylation)
foxo3b/foxo3a/foxo6b => sod2/sod1; hspa8 group (hspa8, hspa1b, hspa8b, hsc70, hspb6, 103469480 [HSPA1_6_8], 103469482 [HSPA1_6_8], 103469489 [HSPA1_6_8], 103475461 [CRYAB])
mtor/rptor -> rps6kb1b/rps6kb1a/103472417 [RPS6KB] (phosphorylation)
mtor/rptor -| eif4ebp2
eif4ebp2 => sod2/sod1; hspa8 group
sirt1 -> foxo1a group
prkaa2 group -| mtor/rptor
hdac2/hdac1/103458631 [HDAC1_2] -| sirt1 (indirect effect)
insrb/insra -> 103475786 [IRS1]/103480483 [IRS1]; pik3cd group (pik3ca, pik3cd, pik3cb, 103475907 [PIK3CA_B_D], 103479066 [PIK3CA_B_D])
103475786 [IRS1]/103480483 [IRS1] -> pik3cd group
pik3cd group -> Phosphatidylinositol-3,4,5-trisphosphate
rps6kb1b/rps6kb1a/103472417 [RPS6KB] -| foxa2
foxa2 => sod2; cat
foxo3b/foxo3a/foxo6b => sod2; cat
sirt1 -> foxo3b/foxo3a/foxo6b

Genes:
pik3ca (103463230): LOW QUALITY PROTEIN: phosphatidylinositol 4,5-bisphosphate 3-kinase catalytic subunit alpha isoform [K00922; EC 2.7.1.153]
pik3cd (103467210): phosphatidylinositol 4,5-bisphosphate 3-kinase catalytic subunit delta isoform [K00922; EC 2.7.1.153]
pik3cb (103474947): phosphatidylinositol 4,5-bisphosphate 3-kinase catalytic subunit beta isoform [K00922; EC 2.7.1.153]
103475907: phosphatidylinositol 4,5-bisphosphate 3-kinase catalytic subunit alpha isoform-like [K00922; EC 2.7.1.153]
103479066: phosphatidylinositol 4,5-bisphosphate 3-kinase catalytic subunit alpha isoform [K00922; EC 2.7.1.153]
pik3r3 (103463201): phosphatidylinositol 3-kinase regulatory subunit gamma isoform X2 [K02649]
103463319: phosphatidylinositol 3-kinase regulatory subunit gamma-like isoform X1 [K02649]
103470780: phosphatidylinositol 3-kinase regulatory subunit alpha-like isoform X1 [K02649]
pik3r1 (103473324): phosphatidylinositol 3-kinase regulatory subunit alpha isoform X1 [K02649]
103478998: phosphatidylinositol 3-kinase regulatory subunit gamma-like isoform X1 [K02649]
pik3r2 (103479173): phosphatidylinositol 3-kinase regulatory subunit beta isoform X1 [K02649]
hrasa (103466143): GTPase HRas [K02833]
hspa8 (103460283): heat shock cognate 71 kDa protein [K03283]
hspa1b (103467171): heat shock 70 kDa protein-like [K03283]
103469480: heat shock 70kDa protein 1/6/8 [K03283]
103469482: heat shock 70 kDa protein 1 [K03283]
103469489: heat shock 70 kDa protein 1-like [K03283]
hspa8b (103474213): heat shock cognate 71 kDa protein-like [K03283]
hsc70 (103478507): heat shock cognate 71 kDa protein-like isoform X1 [K03283]
clpb (103474468): ATP-dependent Clp protease ATP-binding subunit ClpB [K03695]
cat (103461592): catalase [K03781; EC 1.11.1.6]
prkacba (103464159): cAMP-dependent protein kinase catalytic subunit beta isoform X1 [K04345; EC 2.7.11.11]
prkacaa (103468785): cAMP-dependent protein kinase catalytic subunit alpha isoform X1 [K04345; EC 2.7.11.11]
prkacbb (103479663): cAMP-dependent protein kinase catalytic subunit beta-like isoform X1 [K04345; EC 2.7.11.11]
prkacab (103481100): cAMP-dependent protein kinase catalytic subunit alpha [K04345; EC 2.7.11.11]
akt1 (103458546): RAC-alpha serine/threonine-protein kinase [K04456; EC 2.7.11.1]
akt3b (103470003): RAC-gamma serine/threonine-protein kinase-like [K04456; EC 2.7.11.1]
akt2 (103474789): RAC-beta serine/threonine-protein kinase [K04456; EC 2.7.11.1]
akt3a (103476681): RAC-gamma serine/threonine-protein kinase [K04456; EC 2.7.11.1]
insb (103470901): insulin [K04526]
ins (103476384): insulin [K04526]
insrb (103464175): insulin receptor b [K04527; EC 2.7.10.1]
insra (103479883): LOW QUALITY PROTEIN: insulin receptor [K04527; EC 2.7.10.1]
sod2 (103457481): superoxide dismutase [Mn], mitochondrial [K04564; EC 1.15.1.1]
sod1 (103475533): superoxide dismutase [Cu-Zn] [K04565; EC 1.15.1.1]
103472417: ribosomal protein S6 kinase beta-2 [K04688; EC 2.7.11.1]
rps6kb1b (103474395): ribosomal protein S6 kinase beta-1 [K04688; EC 2.7.11.1]
rps6kb1a (103476099): ribosomal protein S6 kinase beta-1-like [K04688; EC 2.7.11.1]
103462605: insulin-like growth factor 1 receptor [K05087; EC 2.7.10.1]
igf1ra (103466654): insulin-like growth factor 1 receptor [K05087; EC 2.7.10.1]
igf1 (103459389): insulin-like growth factor I [K05459]
igf3 (103466958): insulin-like growth factor 1 [K05459]
hdac2 (103458004): histone deacetylase 2 [K06067; EC 3.5.1.98]
103458631: probable histone deacetylase 1-B [K06067; EC 3.5.1.98]
hdac1 (103472045): probable histone deacetylase 1-B [K06067; EC 3.5.1.98]
irs2b (103459734): insulin receptor substrate 2 [K07187]
103474601: insulin receptor substrate 2 [K07187]
103476518: insulin receptor substrate 2 [K07187]
irs4b (103480255): insulin receptor substrate 2 [K07187]
prkaa2 (103463785): 5'-AMP-activated protein kinase catalytic subunit alpha-2 isoform X1 [K07198; EC 2.7.11.31]
prkaa1 (103473399): 5'-AMP-activated protein kinase catalytic subunit alpha-1 [K07198; EC 2.7.11.31]
prkab1b (103469702): 5'-AMP-activated protein kinase, regulatory beta subunit [K07199]
prkab2 (103479357): 5'-AMP-activated protein kinase, regulatory beta subunit [K07199]
108166788: 5'-AMP-activated protein kinase, regulatory beta subunit [K07199]
103460160: 5'-AMP-activated protein kinase, regulatory gamma subunit [K07200]
prkag1 (103465268): 5'-AMP-activated protein kinase subunit gamma-1 [K07200]
prkag3a (103475605): 5'-AMP-activated protein kinase, regulatory gamma subunit [K07200]
103479581: 5'-AMP-activated protein kinase, regulatory gamma subunit [K07200]
prkag3b (103482256): 5'-AMP-activated protein kinase, regulatory gamma subunit [K07200]
foxo1a (103475003): forkhead box protein O1-A [K07201]
foxo1 (103475797): forkhead box protein O1 [K07201]
mtor (103467091): serine/threonine-protein kinase mTOR isoform X1 [K07203; EC 2.7.11.1]
rptor (103463551): regulatory-associated protein of mTOR isoform X1 [K07204]
kras (103466102): GTPase KRas isoform X1 [K07827]
103469088: GTPase HRas-like [K07827]
foxa2 (103458612): forkhead box protein A2 [K08035]
103463403: adenylate cyclase type 1-like [K08041; EC 4.6.1.1]
103479636: adenylate cyclase type 1-like isoform X1 [K08041; EC 4.6.1.1]
108167103: LOW QUALITY PROTEIN: adenylate cyclase type 1-like [K08041; EC 4.6.1.1]
adcy2b (103472071): adenylate cyclase type 2-like isoform X1 [K08042; EC 4.6.1.1]
adcy2a (103478370): adenylate cyclase type 2-like [K08042; EC 4.6.1.1]
adcy3b (103457694): adenylate cyclase 3 [K08043; EC 4.6.1.1]
adcy3a (103478767): adenylate cyclase type 3 isoform X1 [K08043; EC 4.6.1.1]
adcy5 (103478500): adenylate cyclase type 5 isoform X1 [K08045; EC 4.6.1.1]
103467316: adenylate cyclase type 6-like [K08046; EC 4.6.1.1]
adcy6a (103467625): adenylate cyclase type 6 [K08046; EC 4.6.1.1]
adcy7 (103462645): adenylate cyclase type 7 isoform X1 [K08047; EC 4.6.1.1]
103457562: adenylate cyclase type 8-like isoform X1 [K08048; EC 4.6.1.1]
adcy8 (103480038): adenylate cyclase type 8 isoform X1 [K08048; EC 4.6.1.1]
103481184: adenylate cyclase type 8-like isoform X1 [K08048; EC 4.6.1.1]
adcy9a (103464021): adenylate cyclase type 9-like [K08049; EC 4.6.1.1]
adcy9b (103469190): adenylate cyclase type 9 isoform X1 [K08049; EC 4.6.1.1]
atg5 (103477633): autophagy protein 5 [K08339]
foxo3b (103457486): forkhead box protein O3 [K09408]
foxo3a (103458349): forkhead box protein O3a [K09408]
foxo6b (103471967): forkhead box protein O6b [K09408]
103475461: alpha-crystallin A chain [K09542]
hspb6 (103478516): heat shock protein beta-6 [K09542]
sirt1 (103477104): NAD-dependent protein deacetylase sirtuin-1 [K11411; EC 2.3.1.286]
103475786: insulin receptor substrate 1 [K16172]
103480483: insulin receptor substrate 1 [K16172]
akt1s1 (103468981): proline-rich AKT1 substrate 1 [K16184]
eif4ebp2 (103476833): eukaryotic translation initiation factor 4E binding protein 2 [K18644]
